# levorphanol pharmacodynamics pathway

Organism: Chinchilla lanigera
Source: Rat Genome Database Pathway Ontology annotations
Evidence codes: ISO sequence orthology

The pathway of levorphanol-target interaction and of the biochemical or physiological responses to drug. The drug acts primarily as a mu-receptor agonist, but it can be an agonist or antagonist for several other receptors. Genetic variations can cause differences in the response of the organism to the drug.

Genes annotated directly: ISO from SMPDB (29):
- Grin3a (glutamate ionotropic receptor NMDA type subunit 3A)
- Adra1a (adrenoceptor alpha 1A)
- Pomc (proopiomelanocortin)
- Kcnd2 (potassium voltage-gated channel subfamily D member 2)
- Grin2a (glutamate ionotropic receptor NMDA type subunit 2A)
- Chrna4 (cholinergic receptor nicotinic alpha 4 subunit)
- Cacna1a (calcium voltage-gated channel subunit alpha1 A)
- Slc6a4 (solute carrier family 6 member 4)
- Kcnip2 (potassium voltage-gated channel interacting protein 2)
- Cacnb1 (calcium voltage-gated channel auxiliary subunit beta 1)
- Atp1b3 (ATPase Na+/K+ transporting subunit beta 3)
- Atp1a3 (ATPase Na+/K+ transporting subunit alpha 3)
- Atp1a2 (ATPase Na+/K+ transporting subunit alpha 2)
- Cacna2d2 (calcium voltage-gated channel auxiliary subunit alpha2delta 2)
- Slc6a2 (solute carrier family 6 member 2)
- Atp1b4 (ATPase Na+/K+ transporting family member beta 4)
- Drd1 (dopamine receptor D1)
- Atp1b1 (ATPase Na+/K+ transporting subunit beta 1)
- Chrnb2 (cholinergic receptor nicotinic beta 2 subunit)
- Scn1b (sodium voltage-gated channel beta subunit 1)
- Scn10a (sodium voltage-gated channel alpha subunit 10)
- Atp1b2 (ATPase Na+/K+ transporting subunit beta 2)
- Htr1a (5-hydroxytryptamine receptor 1A)
- Oprm1 (opioid receptor mu 1)
- Fxyd2 (FXYD domain containing ion transport regulator 2)
- Pcsk2 (proprotein convertase subtilisin/kexin type 2)
- Grin1 (glutamate ionotropic receptor NMDA type subunit 1)
- Slc6a3 (solute carrier family 6 member 3)
- Atp1a1 (ATPase Na+/K+ transporting subunit alpha 1)

Identifier: PW:0002556
Parent terms: is a levorphanol drug pathway
